A KEGG organism pathway
Organism: Lysinibacillus irui (Prokaryotes > Bacteria > Bacilli > Lysinibacillus)
Derived from the reference map by orthology, which does not show that the pathway is active here.
Only part of this genome's gene assignments is listed here.

## Reactions
3-Hydroxy-3-(4-methylpent-3-en-1-yl)glutaryl-CoA => 7-Methyl-3-oxo-6-octenoyl-CoA. 3-Hydroxy-3-(4-methylpent-3-en-1-yl)glutaryl-CoA <=> 7-Methyl-3-oxo-6-octenoyl-CoA + Acetate (R08090, EC 4.1.3.4). Catalysed by hydroxymethylglutaryl-CoA lyase: OU989_02065, OU989_18035.
7-Methyl-3-oxo-6-octenoyl-CoA => 5-Methylhex-4-enoyl-CoA. 7-Methyl-3-oxo-6-octenoyl-CoA + CoA <=> 5-Methylhex-4-enoyl-CoA + Acetyl-CoA (R08091, EC 2.3.1.16). Catalysed by acetyl-CoA acyltransferase: OU989_06780, OU989_17795.
3-Hydroxy-5-methylhex-4-enoyl-CoA => 5-Methyl-3-oxo-4-hexenoyl-CoA. 3-Hydroxy-5-methylhex-4-enoyl-CoA + NAD+ <=> 5-Methyl-3-oxo-4-hexenoyl-CoA + NADH + H+ (R08094, EC 1.1.1.35). Catalysed by 3-hydroxyacyl-CoA dehydrogenase: OU989_17950.
5-Methyl-3-oxo-4-hexenoyl-CoA => 3-Methylcrotonyl-CoA. 5-Methyl-3-oxo-4-hexenoyl-CoA + CoA <=> 3-Methylcrotonyl-CoA + Acetyl-CoA (R08095, EC 2.3.1.16). Catalysed by acetyl-CoA acyltransferase: OU989_06780, OU989_17795.

This pathway is Pinene, camphor and geraniol degradation - Lysinibacillus irui.
KEGG pathway liu00907
Class: Metabolism > Metabolism of terpenoids and polyketides
